Organism: Davidia involucrata
Source: MapMan bin assignment (PLAZA 5.0)

Genes assigned to this bin (2):
- Dinv29634
- Dinv29679

MapMan bin: RNA processing > pre-mRNA splicing > U2-type-intron-specific major spliceosome > U2 small nuclear ribonucleoprotein particle (snRNP) > pre-mRNA splicing factor (SPF30)
Identifier: 16.2.1.2.6
Parent bin: RNA processing > pre-mRNA splicing > U2-type-intron-specific major spliceosome > U2 small nuclear ribonucleoprotein particle (snRNP)
